Propanoate degradation in Mycobacterium shimoidei

Class: Organic acid metabolism. Proteins placed by automatic annotation (unreviewed entries).

Member: aconitate hydratase (EC 4.2.1.3); 2-methylisocitrate dehydratase (EC 4.2.1.99). Genes: MSP7336_03758 (A0A375Z2X7)
  citrate = D-threo-isocitrate [RHEA:10336]
  (2S,3R)-3-hydroxybutane-1,2,3-tricarboxylate = 2-methyl-cis-aconitate + H2O [RHEA:17941]
Member: methylisocitrate lyase (EC 4.1.3.30). Genes: MSP7336_02265 (A0A375YYQ1)
  (2S,3R)-3-hydroxybutane-1,2,3-tricarboxylate = pyruvate + succinate [RHEA:16809]
Member: 2-methylisocitrate dehydratase (EC 4.2.1.99). Genes: leuC (MSP7336_04242, A0A1E3TJ77)
  (2S,3R)-3-hydroxybutane-1,2,3-tricarboxylate = 2-methyl-cis-aconitate + H2O [RHEA:17941]
